Caprolactam degradation - Marinomonas pontica
KEGG pathway mpon00930
Organism: Marinomonas pontica (Prokaryotes > Bacteria > other Gammaproteobacteria > Marinomonas)
The steps and any description are KEGG's general ones. This genome's genes are matched to them by orthology.
Only part of this genome's gene assignments is listed here.
Class: Metabolism > Xenobiotics biodegradation and metabolism

## Reactions
5-Carboxy-2-pentenoyl-CoA => (3S)-3-Hydroxyadipyl-CoA. 5-Carboxy-2-pentenoyl-CoA + H2O <=> (3S)-3-Hydroxyadipyl-CoA (R06942, EC 4.2.1.17). Catalysed by 3-hydroxyacyl-CoA dehydrogenase / enoyl-CoA hydratase / 3-hydroxybutyryl-CoA epimerase / enoyl-CoA isomerase: fadB (MACH16_11240).
(3S)-3-Hydroxyadipyl-CoA => 3-Oxoadipyl-CoA. (3S)-3-Hydroxyadipyl-CoA + NAD+ <=> 3-Oxoadipyl-CoA + NADH + H+ (R06941, EC 1.1.1.35). Catalysed by 3-hydroxyacyl-CoA dehydrogenase / enoyl-CoA hydratase / 3-hydroxybutyryl-CoA epimerase / enoyl-CoA isomerase: fadB.
